EMBL GEMs Ralstonia mannitolilytica SN82F48, a genome-scale metabolic model of Ralstonia mannitolilytica SN82F48: subsystems with one or two reactions
The model file names no subsystems; reactions are grouped by the subsystem or pathway that their identifiers have in BiGG, VMH, KEGG or MetaCyc, so a group may be only a fragment of its pathway.

- CoA + 3-Oxoadipyl-CoA => Acetyl-CoA + Succinyl-CoA in the cytosol. 3-oxoadipyl-CoA thiolase (EC 2.3.1.174), encoded by TK49_RS12200 [WP_045786939_1] or pcaF [WP_045787365_1].
Subsystem: Benzoate degradation

- 4-Aminobutanal + H2O + NADP+ => 4-Aminobutanoate + 2 H+ + NADPH in the cytosol. 4-Aminobutyraldehyde:NAD+ oxidoreductase (EC 1.2.1.3), encoded by TK49_RS17085 [WP_045218360_1].
Subsystem: Urea cycle and metabolism of amino groups

- N-Acetyl-D-glucosamine 6-phosphate <=> N-Acetyl-D-glucosamine 1-phosphate in the cytosol. Phosphoacetylglucosamine mutase (EC 5.4.2.3), no gene assigned.
Subsystem: Aminosugars metabolism

- (S)-2-Acetolactate + H+ => CO2 + R Acetoin in the cytosol. Acetolactate decarboxylase (EC 4.1.1.5), no gene assigned.
Subsystem: Carbohydrate Metabolism

- ATP + CoA + Propionate (n-C3:0) => AMP + Propanoyl-CoA + Diphosphate in the cytosol. Acetyl-CoA synthase (propionate) (EC 6.2.1.17), encoded by TK49_RS20300 [WP_045219509_1] or TK49_RS08205 [WP_045786234_1].
- CoA + NAD+ + (S)-Methylmalonate semialdehyde => CO2 + NADH + Propanoyl-CoA in the cytosol. (S)-Methylmalonate semialdehyde:NAD+ oxidoreductase (CoA-propanoylating) (EC 1.2.1.27), encoded by TK49_RS20305 [WP_027679403_1] or TK49_RS22020 [WP_045220074_1].
Subsystem: Propanoate metabolism

- Acetyl phosphate + H2O => Acetate + H+ + Phosphate in the cytosol. Acylphosphatase (2) (EC 3.6.1.7), encoded by TK49_RS02700 [WP_045785331_1].
Subsystem: Pyruvate Met

- Adenosine + GTP => AMP + GDP + H+ in the cytosol. Adenosine kinase, encoded by TK49_RS06440 [WP_045785973_1].
- Adenosine + DGTP => AMP + DGDP + H+ in the cytosol. Adenosine kinase, encoded by TK49_RS06440 [WP_045785973_1].
Subsystem: Purine synthesis

- 5-amino-1-(5-phospho-D-ribosyl)imidazole + H2O => 4-Amino-5-hydroxymethyl-2-methylpyrimidine + Glycolaldehyde + 0.5 O2 + Phosphate in the cytosol. 4 amino 5 hydroxymethyl 2 methylpyrimidine synthetase, no gene assigned.
Subsystem: Coenzymes and prosthetic groups

- 5-amino-1-(5-phospho-D-ribosyl)imidazole + ATP + CO2 + H2O => 5-amino-1-(5-phospho-D-ribosyl)imidazole-4-carboxylate + ADP + 2 H+ + Phosphate in the cytosol. Phosphoribosylaminoimidazole carboxylase  ATP dependent, encoded by TK49_RS06990 [WP_045786063_1] and purE [WP_045787789_1].
Subsystem: Purine metabolism (De novo)

- 2-Oxoglutarate + D-Alanine <=> D-Glutamate + Pyruvate in the cytosol. D-alanine transaminase (EC 2.6.1.21), encoded by TK49_RS17175 [WP_045218402_1].
Subsystem: Stickland Reaction

- Formaldehyde + H2O + NAD+ => Formate + 2 H+ + NADH in the cytosol. Aldehyde dehydrogenase  formaldehyde  NAD (EC 1.2.1.46), encoded by TK49_RS17085 [WP_045218360_1].
Subsystem: Redox Metabolism

- L-Aspartate + H+ => L-Alanine + CO2 in the cytosol. Aspartate 4-decarboxylase (EC 4.1.1.12), encoded by TK49_RS17155 [WP_045218396_1].
Subsystem: Alanine, aspartate and glutamate metabolism

- Betaine aldehyde + H2O + NAD+ => Glycine betaine + 2 H+ + NADH in the cytosol. Betaine-aldehyde dehydrogenase (EC 1.2.1.8), encoded by TK49_RS17085 [WP_045218360_1].
- L-Serine => H+ + Pyruvate + Ammonia in the cytosol. SER AL (EC 4.3.1.19), encoded by ilvA [WP_045785775_1].
Subsystem: Glycine, serine and threonine metabolism

- Betaine aldehyde + H2O + NADP+ => Glycine betaine + 2 H+ + NADPH in the cytosol. Betaine-aldehyde dehydrogenase (EC 1.2.1.8), encoded by TK49_RS17085 [WP_045218360_1].
Subsystem: Alternate Carbon and Nitrogen source, Amines and Polyamines Metabolism

- Phosphate + Cellobiose <=> D-Glucose 1-phosphate + D-Glucose in the cytosol. Cellobiose phosphorylase (EC 2.4.1.20), no gene assigned.
Subsystem: Cellulose Metabolism

- Choline + NAD+ => Betaine aldehyde + H+ + NADH in the cytosol. Choline dehydrogenase (EC 1.1.1.1), encoded by TK49_RS02540 [WP_045785306_1].
- D-Alanine + H2O + O2 => Hydrogen peroxide + Ammonium + Pyruvate in the cytosol. D amino acid oxidase (EC 1.4.3.3), encoded by TK49_RS12905 [WP_045787058_1].
Subsystem: Other Amino Acid Metabolism

- 2 H2O + Cyanophycin (multi-Larginyl-poli [L--aspartic acid]) polimer (n+2) => L-Arginine + L-Aspartate + Cyanophycin (multi-Larginyl-poli [L--aspartic acid]) polimer (n) in the cytosol. Cyanophycinase, no gene assigned.
- L-Arginine + L-Aspartate + 2 ATP + Cyanophycin (multi-Larginyl-poli [L--aspartic acid]) polimer (n) => 2 ADP + 2 H+ + 2 Phosphate + Cyanophycin (multi-Larginyl-poli [L--aspartic acid]) polimer (n+2) in the cytosol. Cyanophycin sinthetase, encoded by cphA [WP_045219483_1].
Subsystem: cyanophycin metabolism

- 2-Dehydro-3-deoxy-D-gluconate [extracellular space] + H+ [extracellular space] <=> 2-Dehydro-3-deoxy-D-gluconate [cytosol] + H+ [cytosol]. 2-dehydro-3-deoxy-D-gluconate transport via proton symport, reversible, no gene assigned.
Subsystem: Secondary transporters

- Dihydroneopterin => Glycolaldehyde + 2 Amino 4 hydroxy 6 hydroxymethyl 7 8 dihydropteridine in the cytosol. Dihydroneopterin aldolase, no gene assigned.
- 4-Aminobenzoate + 2 Amino 4 hydroxy 6 hydroxymethyl 7 8 dihydropteridine => Dihydropteroate + H2O in the cytosol. Dihydropteroate synthase, encoded by WP_045787094.1.
Subsystem: Folate biosynthesis

- CoA + 2 H2O + 1,2-Dihydroxy-1,2-dihydrophenylacetyl-CoA => (3S)-3-Hydroxyadipyl-CoA + Acetyl-CoA + H+ + H2 in the cytosol. 1,2-Dihydroxy-1,2-dihydrophenylacetyl-CoA Hydratase/Isomerase/Ketothiolase complex, encoded by (paaG [WP_045784931_1] and TK49_RS13730 [WP_045787197_1] and pcaF [WP_045787365_1]) or (paaG [WP_045784931_1] and TK49_RS13735 [WP_045787198_1] and pcaF [WP_045787365_1]).
Subsystem: Phenylacetyl-CoA pathway

- 5,6-dihydrouracil + H2O => H+ + N-Carbamoyl-beta-alanine in the cytosol. Dihydropyrimidinase (5,6-dihydrouracil) (EC 3.5.2.2), no gene assigned.
- 2 H+ + H2O + N-Carbamoyl-beta-alanine => Beta-Alanine + CO2 + Ammonium in the cytosol. B-ureidopropionase (EC 3.5.1.6), encoded by TK49_RS18795 [WP_045218982_1].
Subsystem: Pyrimidine catabolism

- GTP + 3 H2O => Formate + 2 H+ + Diphosphate + 2 5 Diamino 6 hydroxy 4 5 phosphoribosylamino pyrimidine in the cytosol. GTP cyclohydrolase II, encoded by ribBA [WP_045786241_1].
- H+ + H2O + 2 5 Diamino 6 hydroxy 4 5 phosphoribosylamino pyrimidine => 5-Amino-6-(5'-phosphoribosylamino)uracil + Ammonium in the cytosol. Diaminohydroxyphosphoribosylaminopyrimidine deaminase, encoded by ribD [WP_045786243_1].
Subsystem: Riboflavin metabolism

- H+ + NADH + 6,7-Dihydrobiopterin => NAD+ + Tetrahydrobiopterin in the cytosol. 6,7-dihydropteridine reductase (EC 1.5.1.34), encoded by TK49_RS12320 [WP_045786959_1].
Subsystem: Tetrahydrobiopterin

- ATP + Deoxyinosine => ADP + DIMP in the cytosol. Deoxyinosine kinase, encoded by TK49_RS16100 [WP_045787606_1].
- 2 H2O + O2 + Urate => Allantoin + CO2 + Hydrogen peroxide in the cytosol. Uricase (EC 1.7.3.3), encoded by uraH [WP_045787249_1] or uraD [WP_045787253_1].
Subsystem: Nucleotides and nucleic acids

- D-Fructose 1-phosphate <=> Dihydroxyacetone phosphate + D-Glyceraldehyde in the cytosol. D Fructose 1 phosphate D glyceraldehyde 3 phosphate lyase (EC 4.1.2.13), encoded by fba [WP_045786061_1].
Subsystem: Fructose and mannose metabolism

- Formate + NAD+ => CO2 + NADH in the cytosol. Formate dehydrogenase (EC 1.2.1.2), encoded by fdhD [WP_045220080_1] and TK49_RS22050 [WP_045220084_1].
Subsystem: Methane metabolism

- 2 Fe3+ [extracellular space] + Ubiquinol [cytosol] => 2 Fe2+ [extracellular space] + 2 H+ [extracellular space] + Ubiquinone [cytosol]. Quinon:iron(III) oxidoreductase, no gene assigned.
- 3 H+ [cytosol] + NADH [cytosol] + Ubiquinone [cytosol] => NAD+ [cytosol] + 2 H+ [extracellular space] + Ubiquinol [cytosol]. NADH dehydrogenase, encoded by nuoF [WP_045787210_1].
Subsystem: Energy Metabolism

- FMN + H+ + NADPH => NADP+ + Flavin mononucleotide reduced in the cytosol. FMN reductase  NADPH dependent, no gene assigned.
Subsystem: Membrane bioenergetics

- (R)-S-Lactoylglutathione <=> Reduced glutathione + Methylglyoxal in the cytosol. Glyoxalase I; Ni-dependent (EC 4.4.1.5), encoded by gloA [WP_045785837_1].
Subsystem: Calvin cycle/Pentose phosphate pathway

- 2 Reduced glutathione + Hydrogen peroxide => Oxidized glutathione + 2 H2O in the cytosol. Glutathione peridoxase (EC 1.11.1.9), encoded by TK49_RS04575 [WP_045785645_1].
- Reduced glutathione + H2O => Cys-Gly + L-Glutamate in the cytosol. Glutathione hydralase (periplasmic) (EC 3.4.19, 3.4.19.13), no gene assigned.
Subsystem: Glutathione metabolism

- Hydroxymethylglutaryl CoA => Acetoacetate + Acetyl-CoA in the cytosol. Hydroxymethylglutaryl-CoA lyase (EC 4.1.3.4), encoded by TK49_RS04340 [WP_045785601_1].
Subsystem: Terpenoid backbone biosynthesis

- 2-C-methyl-D-erythritol 2,4-cyclodiphosphate + H+ => 1-hydroxy-2-methyl-2-(E)-butenyl 4-diphosphate + H2O in the cytosol. 2C-methyl-D-erythritol 2,4 cyclodiphosphate dehydratase, encoded by ispG [WP_045786582_1].
Subsystem: Polyprenyl Metabolism

- CoA + NAD+ + Propanal <=> H+ + NADH + Propanoyl-CoA in the cytosol. Methylmalonate-semialdehyde dehydrogenase (propanol) (EC 1.2.1.87), encoded by TK49_RS22020 [WP_045220074_1].
Subsystem: 1 2 Propanediol Catabolism

- CoA + Malonate semialdehyde + NAD+ => Acetyl-CoA + CO2 + NADH in the cytosol. Methylmalonate-semialdehyde dehydrogenase (malonic semialdehyde) (EC 1.2.1.27), encoded by TK49_RS22020 [WP_045220074_1].
Subsystem: Inositol Metabolism

- ATP + Deamino-NAD+ + L-Glutamine + H2O => AMP + L-Glutamate + H+ + NAD+ + Diphosphate in the cytosol. Nicotinate-mononucleotide adenylyltransferase (EC 6.3.5.1), encoded by mnmA [WP_045785887_1] or TK49_RS15005 [WP_045787419_1].
- H2O + NMN => Phosphate + N Ribosylnicotinamide C11H15N2O5 in the cytosol. Nicotinamide ribonucleotide phosphohydrolase (EC 3.1.3.5), encoded by soxB [WP_045785223_1].
Subsystem: NAD Metabolism

- Nitrite [cytosol] => Nitrite [extracellular space]. Nitrite transport, extracellular, encoded by TK49_RS08685 [WP_045786318_1].
Subsystem: Channel-type facilitator

- H+ + Ammonia <=> Ammonium in the cytosol. Ammomnium proton dissociation, spontaneous (no gene).
Subsystem: Other

- ATP + H2O => ADP + H+ + Phosphate in the cytosol. Nucleoside-triphosphatase (ATP) (EC 3.6.4.9), encoded by rsgA [WP_045786363_1] or ftsH [WP_045787095_1] or dnaK [WP_045787612_1] or TK49_RS17625 [WP_082076355_1].
- ATP + H2O => ADP + H+ + Phosphate in the cytosol. ATP maintenance requirement (EC 3.6.1.15, 3.6.1.3, 3.6.1.5), spontaneous (no gene).
Subsystem: Biomass and maintenance functions

- N2-Acetyl-L-ornithine + L-Glutamate <=> N-Acetyl-L-glutamate + Ornithine in the cytosol. Ornithine transacetylase (EC 2.3.1.35), encoded by argJ [WP_045785936_1] or TK49_RS12910 [WP_045787059_1].
Subsystem: Amino Acid Metabolism

- H+ + Pyruvate + Lipoamide => CO2 + S-Acetyldihydrolipoamide in the cytosol. Pyruvate dehydrogenase (lipoamide) (EC 1.2.4.1), encoded by aceE [WP_045786968_1].
- CoA + S-Acetyldihydrolipoamide <=> Acetyl-CoA + Dihydrolipoamide in the cytosol. Pyruvate dehydrogenase (dihydrolipoamide) reversible (EC 2.3.1.12), encoded by aceF [WP_045786967_1].
Subsystem: Gluconeogenesis

- H2 + O2 + Phenylacetyl-CoA => 1,2-Dihydroxy-1,2-dihydrophenylacetyl-CoA in the cytosol. Phenylacetyl-CoA oxygenase/reductase, encoded by paaE [WP_045218489_1] and paaD [WP_045218491_1] and paaC [WP_045218494_1] and paaB [WP_045218496_1] and paaA [WP_045218499_1].
Subsystem: Phenylalanine metabolism

- O2 + L-Phenylalanine + Tetrahydrobiopterin => H2O + L-Tyrosine + 6,7-Dihydrobiopterin in the cytosol. L-Phenylalanine,tetrahydrobiopterin:oxygen oxidoreductase (4-hydroxylating) Phenylalanine, tyrosine and tryptophan biosynthesis EC:1.14.16.1, encoded by phhA [WP_045785314_1].
Subsystem: Homogentisate Pathway

- H2O + Phosphatidyl 1D myo inositol => 1,2-Diacyl-sn-glycerol (dihexadecanoyl, n-C16:0) + H+ + 1D-myo-Inositol 1-phosphate in the cytosol. PLCD, encoded by TK49_RS06375 [WP_045785960_1].
Subsystem: Fatty Acid Metabolism

- ATP + Diphosphate => ADP + Inorganic triphosphate in the cytosol. Polyphosphate kinase, encoded by TK49_RS03780 [WP_045785513_1] or ppk1 [WP_045787085_1].
- ATP + Phosphate => ADP + Diphosphate in the cytosol. Polyphosphate kinase, encoded by TK49_RS03780 [WP_045785513_1].
Subsystem: Respiration

- O2 + Pyridoxine => Hydrogen peroxide + Pyridoxal in the cytosol. Pyridoxine oxidase (EC 1.4.3.5), encoded by pdxH [WP_045786288_1].
Subsystem: Vitamin B6 metabolism

- 2 Hydrogen peroxide + Pyridoxamine => 2 H2O + Ammonium + 0.5 O2 + Pyridoxal in the cytosol. Pyridoxal oxidase (EC 1.4.3.5), encoded by pdxH [WP_045786288_1].
Subsystem: Pyridoxine Metabolism

- H2O + Raffinose => D-Fructose + Melibiose in the periplasm. Raffinose hydrolase (EC 3.2.1.26), no gene assigned.
Subsystem: Alternate Carbon source

- ATP + H+ + Sulfate => Adenosine 5'-phosphosulfate + Diphosphate in the cytosol. Sulfate adenylyltransferase (EC 2.7.7.4), encoded by TK49_RS15385 [WP_045787482_1] and cysD [WP_045787483_1].
Subsystem: Nucleotides

- H+ + NADPH + Succinyl-CoA <=> CoA + NADP+ + Succinic semialdehyde in the cytosol. Succinyl-coA reductase (NADPH) (EC 1.2.1.76), encoded by TK49_RS03410 [WP_045785455_1].
Subsystem: Oxidoreduction of electron transfer metabolites

- Hydrogen peroxide + Reduced thioredoxin => 2 H2O + Oxidized thioredoxin in the cytosol. Hydrogen peroxide reductase (thioredoxin) (EC 1.11.1.16), encoded by (TK49_RS06475 [WP_045785980_1] and TK49_RS10730 [WP_045786678_1]) or (trxA [WP_045786294_1] and TK49_RS10730 [WP_045786678_1]) or (trxA [WP_045786555_1] and TK49_RS10730 [WP_045786678_1]).
Subsystem: Cofactor and Prosthetic Group Metabolism

- 2-Oxoglutarate + L-Tryptophan <=> L-Glutamate + Indolepyruvate in the cytosol. Tryptophan transaminase (EC 2.6.1.27), encoded by TK49_RS16940 [WP_045218312_1] or TK49_RS22010 [WP_045220503_1] or TK49_RS04120 [WP_045785566_1] or TK49_RS07150 [WP_045786094_1] or gsiC [WP_045786729_1].
Subsystem: Tryptophan metabolism

- 2 H+ + H2O + Urea => CO2 + 2 Ammonium in the cytosol. Urease (EC 3.5.1.5), encoded by (TK49_RS13685 [WP_012762288_1] and ureC [WP_045787189_1] and ureA [WP_045787191_1]) or (TK49_RS13685 [WP_012762288_1] and ureG [WP_045787187_1] and ureE [WP_045787188_1] and ureC [WP_045787189_1] and ureA [WP_045787191_1] and TK49_RS13700 [WP_045787192_1] and TK49_RS13665 [WP_045787896_1]).
Subsystem: UREA CYCLE